Pathway: GnRH secretion - Rhinolophus hipposideros (lesser horseshoe bat)
KEGG pathway rhii04929
Organism: Rhinolophus hipposideros (lesser horseshoe bat) (Eukaryotes > Animals > Mammals > Chiroptera)
Genes are placed on KEGG's reference pathway by orthology. The organism may not use every step.
Only part of this genome's gene assignments is listed here.
Class: Organismal Systems > Endocrine system

Interactions and regulation (reference wiring, genes placed by orthology)
  Key: -> activation, -| inhibition, => induced expression, =| repressed expression, --- binding, -+- dissociation, ..> indirect effect, -/- lost interaction, ... state change.
  GNA11/LOC308504853 is linked to PLCB4 group (PLCB4, PLCB1, PLCB2, PLCB3) (relation type not given)
  PLCB4 group is linked to Diacylglycerol and D-myo-Inositol 1,4,5-trisphosphate (relation type not given)
  Diacylglycerol is linked to PRKCA/PRKCB/PRKCG and KCNJ5 (relation type not given)
  PRKCA/PRKCB/PRKCG is linked to NRAS and KCNN3 (relation type not given)
  NRAS is linked to RAF1 (relation type not given)
  RAF1 is linked to MAP2K2 (relation type not given)
  MAP2K2 is linked to MAPK1/MAPK3 (relation type not given)
  D-myo-Inositol 1,4,5-trisphosphate is linked to ITPR1/ITPR2 (relation type not given)
  ITPR1/ITPR2 is linked to Calcium cation (relation type not given)
  Calcium cation is linked to PRKCA/PRKCB/PRKCG (relation type not given)
  Estradiol-17beta is linked to KISS1 (relation type not given)
  Testosterone is linked to KISS1 (relation type not given)
  ARRB2/ARRB1 is linked to MAPK1/MAPK3 (relation type not given)
  PIK3R1 group (PIK3R1, PIK3R2, PIK3CA, PIK3CD, PIK3CB, LOC308500685) is linked to AKT2/AKT3/AKT1 (relation type not given)

Genes
  PIK3CA (308489018): phosphatidylinositol-4,5-bisphosphate 3-kinase catalytic subunit alpha/beta/delta [K00922; EC 2.7.1.153]
  PIK3CD (308501275): phosphatidylinositol-4,5-bisphosphate 3-kinase catalytic subunit alpha/beta/delta [K00922; EC 2.7.1.153]
  PIK3CB (308507213): phosphatidylinositol-4,5-bisphosphate 3-kinase catalytic subunit alpha/beta/delta [K00922; EC 2.7.1.153]
  PIK3R1 (308499960): phosphoinositide-3-kinase regulatory subunit alpha/beta/delta [K02649]
  LOC308500685 (308500685): phosphoinositide-3-kinase regulatory subunit alpha/beta/delta [K02649]
  PIK3R2 (308509166): phosphoinositide-3-kinase regulatory subunit alpha/beta/delta [K02649]
  PRKCA (308488212): classical protein kinase C alpha type [K02677; EC 2.7.11.13]
  RAF1 (308507257): RAF proto-oncogene serine/threonine-protein kinase [K04366; EC 2.7.11.1]
  MAP2K2 (308508648): mitogen-activated protein kinase kinase 2 [K04369; EC 2.7.12.2]
  MAPK1 (308492400): mitogen-activated protein kinase 1/3 [K04371; EC 2.7.11.24]
  MAPK3 (308493891): mitogen-activated protein kinase 1/3 [K04371; EC 2.7.11.24]
  ARRB2 (308488756): beta-arrestin [K04439]
  ARRB1 (308503036): beta-arrestin [K04439]
  AKT2 (308490466): RAC serine/threonine-protein kinase [K04456; EC 2.7.11.1]
  AKT3 (308493304): RAC serine/threonine-protein kinase [K04456; EC 2.7.11.1]
  AKT1 (308497689): RAC serine/threonine-protein kinase [K04456; EC 2.7.11.1]
  LOC308504853 (308504853): guanine nucleotide-binding protein G(q) subunit alpha [K04634]
  GNA11 (308508619): guanine nucleotide-binding protein subunit alpha-11 [K04635]
  CACNA1C (308501977): voltage-dependent calcium channel L type alpha-1C [K04850]
  CACNA1D (308507715): voltage-dependent calcium channel L type alpha-1D [K04851]
  CACNA1S (308493141): voltage-dependent calcium channel L type alpha-1S [K04857]
  KCNN3 (308487702): potassium intermediate/small conductance calcium-activated channel subfamily N member 3 [K04944]
  HCN2 (308509093): hyperpolarization activated cyclic nucleotide-gated potassium channel 2 [K04955]
  HCN3 (308487698): hyperpolarization activated cyclic nucleotide-gated potassium channel 3 [K04956]
  ITPR1 (308507051): inositol 1,4,5-triphosphate receptor type 1 [K04958]
  ITPR2 (308502751): inositol 1,4,5-triphosphate receptor type 2 [K04959]
  KCNJ5 (308492719): potassium inwardly-rectifying channel subfamily J member 5 [K04999]
  PLCB4 (308490811): phosphatidylinositol phospholipase C, beta [K05858; EC 3.1.4.11]
  PLCB1 (308491341): phosphatidylinositol phospholipase C, beta [K05858; EC 3.1.4.11]
  PLCB2 (308497538): phosphatidylinositol phospholipase C, beta [K05858; EC 3.1.4.11]
  PLCB3 (308504243): phosphatidylinositol phospholipase C, beta [K05858; EC 3.1.4.11]
  SPP1 (308502261): secreted phosphoprotein 1 [K06250]
  NRAS (308487838): GTPase NRas [K07828]
  CGA (308492483): glycoprotein hormones alpha chain [K08522]
  PRKCB (308493456): classical protein kinase C beta type [K19662; EC 2.7.11.13]
  PRKCG (308490169): classical protein kinase C gamma type [K19663; EC 2.7.11.13]
  KISS1 (308487665): metastasis-suppressor KiSS-1 [K23140]
